One subsystem of EMBL GEMs Halothermothrix orenii H 168 H 168 DSM 9562, a genome-scale metabolic model of Halothermothrix orenii H 168 H 168 DSM 9562: 3 reactions and 2 genes.
The model file names no subsystems; reactions are grouped by the subsystem or pathway that their identifiers have in BiGG, VMH, KEGG or MetaCyc, so a group may be only a fragment of its pathway.

1. 5 carboxymethyl 2 hydroxymuconate delta isomerase, EC 5.3.3.10
   5-Carboxymethyl-2-hydroxymuconate → 5-Carboxy-2-oxohept-3-enedioate  (cytosol)

2. 2-hydroxyhepta-2,4-diene-1,7-dioate isomerase
   2-Hydroxyhepta-2-4-dienedioate ⇌ 2-Oxohept-3-ene-1,7-dioate  (cytosol)
   Genes: WP_041606704.1

3. 2-oxo-hept-3-ene-1,7-dioate hydratase, EC 4.2.1.-
   H2O + 2-Oxohept-3-ene-1,7-dioate → 2,4-Dihydroxyhept-2-enedioate  (cytosol)
   Genes: WP_012635411.1

Subsystem: Tyrosine metabolism